Lipoprotein biosynthesis (diacylglyceryl transfer) in Solimonas aquatica

Class: Protein modification. Proteins placed by automatic annotation (unreviewed entries).

Member: phosphatidylglycerol--prolipoprotein diacylglyceryl transferase (EC 2.5.1.145). Genes: lgt (SAMN04488038_10324, A0A1H9CEU6)
  L-cysteinyl-[prolipoprotein] + a 1,2-diacyl-sn-glycero-3-phospho-(1'-sn-glycerol) = an S-1,2-diacyl-sn-glyceryl-L-cysteinyl-[prolipoprotein] + sn-glycerol 1-phosphate + H(+) [RHEA:56712]
